Organism: Mus musculus (translated from human by orthology)
Evidence: text mining, prediction, high-throughput screens or automatic expansion of pathway diagrams; not curated as such by hand

Text-mined or predicted regulation:
E2f4 (Transcription factor E2F4) regulates transcription of [this gene product] [HTRIdb, PAZAR, DoRothEA confidence D; PMID 17531812]
Transcription factors without a cited paper, each regulates transcription of [this gene product]: Ets1, Fos, Hnf4a [PAZAR, DoRothEA confidence D]; Jun, Jund, Sp2 [ENCODE-proximal]

Target: Polr1h
Identifier: Q791N7
Protein name: DNA-directed RNA polymerase I subunit RPA12